Folate biosynthesis in Halosimplex rubrum R27

Genome GCF_013415885.1 (Euryarchaeota); 5 of 9 orthologous groups present.

- FolE2, GTP cyclohydrolase II (COG1469; EC 3.5.4.16): HZS55_RS19685 (WP_179909247.1, 311 aa)
- NIF3, GTP cyclohydrolase II (COG0327; EC 3.5.4.16): HZS55_RS18260 (WP_179908989.1, 255 aa)
- FolP, Dihydropteroate synthase (COG0294; EC 2.5.1.15): HZS55_RS00720 (WP_179909859.1, 397 aa), HZS55_RS11435 (WP_179907796.1, 851 aa)
- FolC, Folylpolyglutamate synthase/Dihydrofolate synthase (COG0285; EC 6.3.2.12;EC 6.3.2.17): HZS55_RS11435 (WP_179907796.1, 851 aa)
- FolA, Dihydrofolate reductase (COG0262; EC 1.5.1.3): HZS55_RS03225 (WP_179910314.1, 172 aa), HZS55_RS03500 (WP_179910361.1, 161 aa)
Not found in this genome: FolE (COG0302), PhoA (COG1785), FolB (COG1539), FolK (COG0801)
